# Carbohydrate metabolism > oxidative pentose phosphate pathway > non-oxidative phase

Organism: Beta vulgaris
Source: MapMan bin assignment (PLAZA 5.0)

Carbohydrate metabolism > oxidative pentose phosphate pathway > non-oxidative phase > ribose 5-phosphate isomerase (2):
EL10Ac4g09113, EL10Ac4g09844

Carbohydrate metabolism > oxidative pentose phosphate pathway > non-oxidative phase > ribulose-phosphate 3-epimerase (1):
EL10Ac2g03081

Carbohydrate metabolism > oxidative pentose phosphate pathway > non-oxidative phase > transketolase (2):
EL10Ac2g02445, EL10Ac3g05807

Carbohydrate metabolism > oxidative pentose phosphate pathway > non-oxidative phase > transaldolase (1):
EL10Ac6g13612

Identifier: 3.9.2
Parent bin: Carbohydrate metabolism > oxidative pentose phosphate pathway
Child terms with annotated genes: Carbohydrate metabolism > oxidative pentose phosphate pathway > non-oxidative phase > ribose 5-phosphate isomerase (2); Carbohydrate metabolism > oxidative pentose phosphate pathway > non-oxidative phase > ribulose-phosphate 3-epimerase (1); Carbohydrate metabolism > oxidative pentose phosphate pathway > non-oxidative phase > transketolase (2); Carbohydrate metabolism > oxidative pentose phosphate pathway > non-oxidative phase > transaldolase (1)
